Tetrahydrofolate interconversion in Sphingomonas endophytica

Class: One-carbon metabolism. Proteins placed by automatic annotation (unreviewed entries).

Member: glycine hydroxymethyltransferase (EC 2.1.2.1); D-alanine 2-hydroxymethyltransferase (EC 2.1.2.7). Genes: glyA (NS334_07375, A0A147I4S7)
  (6R)-5,10-methylene-5,6,7,8-tetrahydrofolate + glycine + H2O = (6S)-5,6,7,8-tetrahydrofolate + L-serine [RHEA:15481]
  (6R)-5,10-methylene-5,6,7,8-tetrahydrofolate + D-alanine + H2O = 2-methylserine + (6S)-5,6,7,8-tetrahydrofolate [RHEA:10064]
Member: methylenetetrahydrofolate reductase (NADH) (EC 1.5.1.54); methylenetetrahydrofolate reductase [NAD(P)H] (EC 1.5.1.20). Genes: NS334_10950 (A0A147I0X8)
  (6S)-5-methyl-5,6,7,8-tetrahydrofolate + NAD(+) = (6R)-5,10-methylene-5,6,7,8-tetrahydrofolate + NADH + H(+) [RHEA:19821]
Member: methenyltetrahydrofolate cyclohydrolase (EC 3.5.4.9); methylenetetrahydrofolate dehydrogenase (NADP(+)) (EC 1.5.1.5). Genes: folD (NS334_14745, A0A147HWV5)
  (6R)-5,10-methenyltetrahydrofolate + H2O = (6R)-10-formyltetrahydrofolate + H(+) [RHEA:23700]
  (6R)-5,10-methylene-5,6,7,8-tetrahydrofolate + NADP(+) = (6R)-5,10-methenyltetrahydrofolate + NADPH [RHEA:22812]
